Organism: Coffea canephora
Source: MapMan bin assignment (PLAZA 5.0)

Systemic signalling (4):
Cc10_g11310 Cc10_g04010 Cc10_g08030 Cc01_g20370

Nitrate system (10):
Cc01_g10620, Cc01_g10640, Cc02_g25100, Cc04_g11360, Cc04_g11370, Cc04_g15840, Cc08_g12800, Cc08_g16400, Cc11_g10520, Cc11_g15480

Nitrate (3):
Cc00_g12040, Cc02_g28520, Cc10_g14390

Ammonium (5):
Cc02_g01700, Cc03_g02940, Cc04_g05960, Cc06_g19130, Cc07_g13290

Glutamate deamination (7):
Cc00_g13050, Cc00_g14810, Cc00_g29570, Cc03_g09910, Cc04_g02210, Cc06_g22970, Cc07_g20860

Aspartate aminotransferase (4):
Cc06_g09870, Cc08_g00120, Cc05_g08500, Cc08_g09040

MapMan bin: Nutrient uptake > nitrogen assimilation
Identifier: 25.1
Parent bin: Nutrient uptake
Child terms with annotated genes: Nutrient uptake > nitrogen assimilation > systemic nitrogen signalling (4); Nutrient uptake > nitrogen assimilation > nitrate uptake system (10); Nutrient uptake > nitrogen assimilation > nitrate assimilation (3); Nutrient uptake > nitrogen assimilation > ammonium assimilation (5); Nutrient uptake > nitrogen assimilation > glutamate deamination (7); Nutrient uptake > nitrogen assimilation > aspartate aminotransferase (4)
